# Ascorbate and aldarate metabolism - Salinicoccus bachuensis
KEGG pathway sbah00053
Organism: Salinicoccus bachuensis (Prokaryotes > Bacteria > Bacilli > Salinicoccus)
Genes are placed on KEGG's reference pathway by orthology. The organism may not use every step.
Only part of this genome's gene assignments is listed here.
Class: Metabolism > Carbohydrate metabolism

## Reactions
beta-D-Glucuronoside => D-Glucuronate. H2O + beta-D-Glucuronoside <=> D-Glucuronate + Alcohol (R01478, EC 3.2.1.31). Catalysed by beta-glucuronidase: uidA (RQP18_09000).
